# Protein modification > cysteine disulfide formation > apoplast

Organism: Prasinoderma coloniale
Source: MapMan bin assignment (PLAZA 5.0)

Protein modification > cysteine disulfide formation > apoplast > atypical quiescin sulfhydryl oxidase (QSOX) (1):
PRCOL_00000170

Identifier: 18.12.4
Parent bin: Protein modification > cysteine disulfide formation
Child terms with annotated genes: Protein modification > cysteine disulfide formation > apoplast > atypical quiescin sulfhydryl oxidase (QSOX) (1)
